EMBL GEMs Sedimenticola thiotaurini SIP G1: Tyrosine, Tryptophan, and Phenylalanine Metabolism
Organism: Sedimenticola thiotaurini SIP G1
23 reactions and 31 genes.
The model file names no subsystems; reactions are grouped by the subsystem or pathway that their identifiers have in BiGG, VMH, KEGG or MetaCyc, so a group may be only a fragment of its pathway.

reaction | equation | compartment | EC | gene rule | PMID
3-deoxy-D-arabino-heptulosonate 7-phosphate synthetase | D-Erythrose 4-phosphate + H2O + Phosphoenolpyruvate => 2-Dehydro-3-deoxy-D-arabino-heptonate 7-phosphate + Phosphate | cytosol | 2.5.1.54 | WP_046859610.1 or WP_046859611.1 or WP_046860459.1 | -
3-dehydroquinate synthase | 2-Dehydro-3-deoxy-D-arabino-heptonate 7-phosphate => 3-Dehydroquinate + Phosphate | cytosol | 4.2.3.4 | WP_046860116.1 | -
3-dehydroquinate dehydratase, irreversible | 3-Dehydroquinate => 3-Dehydroshikimate + H2O | cytosol | 4.2.1.10 | WP_046860255.1 | -
Shikimate dehydrogenase | 3-Dehydroshikimate + H+ + Nicotinamide adenine dinucleotide phosphate - reduced <=> Nicotinamide adenine dinucleotide phosphate + Shikimate | cytosol | 1.1.1.282 | WP_046859973.1 | -
Shikimate kinase | ATP + Shikimate => ADP + H+ + Shikimate 5-phosphate | cytosol | 2.7.1.71 | WP_046860115.1 | -
3-phosphoshikimate 1-carboxyvinyltransferase | Phosphoenolpyruvate + Shikimate 5-phosphate <=> 5-O-(1-Carboxyvinyl)-3-phosphoshikimate + Phosphate | cytosol | 2.5.1.19 | WP_046858496.1 | -
Chorismate synthase | 5-O-(1-Carboxyvinyl)-3-phosphoshikimate => Chorismate + Phosphate | cytosol | 4.2.3.5 | WP_046859256.1 | -
Anthranilate synthase | Chorismate + L-Glutamine => Anthranilate + L-Glutamate + H+ + Pyruvate | cytosol | 4.1.3.27 | WP_046860166.1 and WP_046861317.1 | -
Anthranilate phosphoribosyltransferase | Anthranilate + 5-Phospho-alpha-D-ribose 1-diphosphate => Diphosphate + N-(5-Phospho-D-ribosyl)anthranilate | cytosol | 2.4.2.18 | WP_046858162.1 or WP_046860165.1 or WP_052761292.1 | -
Phosphoribosylanthranilate isomerase (irreversible) | N-(5-Phospho-D-ribosyl)anthranilate => 1-(2-Carboxyphenylamino)-1-deoxy-D-ribulose 5-phosphate | cytosol | 5.3.1.24 | WP_046858925.1 | -
Indole-3-glycerol-phosphate synthase | 1-(2-Carboxyphenylamino)-1-deoxy-D-ribulose 5-phosphate + H+ => C'-(3-Indolyl)-glycerol 3-phosphate + CO2 + H2O | cytosol | 4.1.1.48 | WP_046860158.1 | -
Tryptophan synthase (indoleglycerol phosphate) | C'-(3-Indolyl)-glycerol 3-phosphate + L-Serine => Glyceraldehyde 3-phosphate + H2O + L-Tryptophan | cytosol | 4.2.1.20 | (WP_046858924.1 and WP_046860513.1) or (WP_046858924.1 and WP_046861066.1) | -
Tryptophan synthase (indoleglycerol phosphate) | C'-(3-Indolyl)-glycerol 3-phosphate => Glyceraldehyde 3-phosphate + Indole | cytosol | 4.2.1.20 | WP_046858924.1 | -
Tryptophan synthase (indole) | Indole + L-Serine => H2O + L-Tryptophan | cytosol | 4.2.1.20 | WP_046861066.1 | -
Phenylalanine transaminase | 2-Oxoglutarate + L-Phenylalanine <=> L-Glutamate + Phenylpyruvate | cytosol | 2.6.1.9 | WP_046858153.1 or WP_046858233.1 or WP_046858289.1 or WP_046858690.1 or WP_046859793.1 or WP_046860105.1 | -
Tyrosine transaminase | 2-Oxoglutarate + L-Tyrosine <=> 3-(4-Hydroxyphenyl)pyruvate + L-Glutamate | cytosol | 2.6.1.1, 2.6.1.5, 2.6.1.57 | WP_046858153.1 or WP_046858233.1 or WP_046858289.1 or WP_046858690.1 or WP_046860105.1 | -
Indolepyruvate ferredoxin oxidoreductase (hydroxyphenylpyvurate) | 3-(4-Hydroxyphenyl)pyruvate + Coenzyme A + Ferredoxin (oxidized form 4:2) <=> CO2 + H+ + 4 Hydroxyphenylacetyl CoA C29H42N7O18P3S + Ferredoxin (reduced form 4:2) | cytosol | - | WP_046861198.1 and WP_082117246.1 | -
Indolepyruvate ferredoxin oxidoreductase (phenylpyvurate) | Coenzyme A + Phenylpyruvate + Ferredoxin (oxidized form 4:2) <=> CO2 + H+ + Phenylacetyl-CoA + Ferredoxin (reduced form 4:2) | cytosol | - | WP_046861198.1 and WP_082117246.1 | -
Indolepyruvate ferredoxin oxidoreductase | Coenzyme A + Indolepyruvate + Ferredoxin (oxidized form 4:2) <=> CO2 + H+ + Ferredoxin (reduced form 4:2) + S-2-(indol-3-yl)acetyl-CoA | cytosol | - | WP_046861198.1 and WP_082117246.1 | -
Chorismate mutase | Chorismate => Prephenate | cytosol | 5.4.99.5 | WP_046858691.1 or WP_046860135.1 | -
Prephenate dehydrogenase | Nicotinamide adenine dinucleotide + Prephenate => 3-(4-Hydroxyphenyl)pyruvate + CO2 + Nicotinamide adenine dinucleotide - reduced | cytosol | 1.3.1.12 | WP_046858496.1 or WP_046858689.1 or WP_046860135.1 | -
Prephenate dehydratase | H+ + Prephenate => CO2 + H2O + Phenylpyruvate | cytosol | 4.2.1.91 | WP_046858691.1 | -
Indole 3 pyruvate decarboxylase | H+ + Indolepyruvate <=> CO2 + Indole 3 acetaldehyde | cytosol | 4.1.1.74 | WP_046858952.1 | -

Genes: WP_046858162.1, WP_046860165.1, WP_052761292.1, WP_046860166.1, WP_046861317.1, WP_046858691.1, WP_046860135.1, WP_046859256.1, WP_046859610.1, WP_046859611.1, WP_046860459.1, WP_046860116.1, WP_046860255.1, WP_046860158.1, WP_046858952.1, WP_046861198.1, WP_082117246.1, WP_046858153.1, WP_046858233.1, WP_046858289.1, WP_046858690.1, WP_046859793.1, WP_046860105.1, WP_046858496.1, WP_046858689.1, WP_046858925.1, WP_046859973.1, WP_046860115.1, WP_046858924.1, WP_046860513.1, WP_046861066.1